Glycerol degradation via glycerol kinase pathway in Actinomarinicola tropica

Class: Polyol metabolism. Proteins placed by automatic annotation (unreviewed entries).

Sub-pathway: sn-glycerol 3-phosphate from glycerol
Step 1 of 1: glycerol kinase (EC 2.7.1.30). Genes: glpK (GH723_10955, A0A5Q2RNV1)
  glycerol + ATP = sn-glycerol 3-phosphate + ADP + H(+) [RHEA:21644]
